NAD(+) biosynthesis in Thermosphaera chiliense

Class: Cofactor biosynthesis. Proteins placed by automatic annotation (unreviewed entries).

Sub-pathway: NAD(+) from deamido-NAD(+) (ammonia route)
Step 1 of 1: NAD(+) synthase (EC 6.3.1.5). Genes: nadE (IMZ38_06495, A0A7M1UU32)
  deamido-NAD(+) + NH4(+) + ATP = AMP + diphosphate + NAD(+) + H(+) [RHEA:21188]

Sub-pathway: NAD(+) from nicotinamide D-ribonucleotide
Step 1 of 1: nicotinamide-nucleotide adenylyltransferase (EC 2.7.7.1). Genes: IMZ38_01275 (A0A7M1UQR7), IMZ38_05770 (A0A7M1USZ0)
  beta-nicotinamide D-ribonucleotide + ATP + H(+) = diphosphate + NAD(+) [RHEA:21360]

Sub-pathway: nicotinate D-ribonucleotide from nicotinate
Step 1 of 1: nicotinate phosphoribosyltransferase (EC 6.3.4.21). Genes: IMZ38_03990 (A0A7M1US19)
  5-phospho-alpha-D-ribose 1-diphosphate + nicotinate + ATP + H2O = nicotinate beta-D-ribonucleotide + ADP + phosphate + diphosphate [RHEA:36163]
